# Polyketide sugar unit biosynthesis - Bacillus aerius
KEGG pathway baei00523
Organism: Bacillus aerius (Prokaryotes > Bacteria > Bacilli > Bacillus)
Derived from the reference map by orthology, which does not show that the pathway is active here.
Class: Metabolism > Metabolism of terpenoids and polyketides

dTDP-L-Rha biosynthesis, Glc-1P => dTDP-L-Rha (module M00793, complete in this genome):
Step 1: D-Glucose 1-phosphate => dTDP-glucose. dTTP + D-Glucose 1-phosphate <=> Diphosphate + dTDP-glucose (R02328, EC 2.7.7.24). Catalysed by glucose-1-phosphate thymidylyltransferase: RE735_02140.
Step 2: dTDP-glucose => dTDP-4-oxo-6-deoxy-D-glucose. dTDP-glucose <=> dTDP-4-oxo-6-deoxy-D-glucose + H2O (R06513, EC 4.2.1.46). Catalysed by dTDP-glucose 4,6-dehydratase: rfbB (RE735_02145).
Step 3: dTDP-4-oxo-6-deoxy-D-glucose <=> dTDP-4-dehydro-beta-L-rhamnose (R06514, EC 5.1.3.13). Catalysed by dTDP-4-dehydrorhamnose 3,5-epimerase: RE735_02155.
Step 4: dTDP-4-dehydro-beta-L-rhamnose => dTDP-L-rhamnose. dTDP-L-rhamnose + NADP+ <=> dTDP-4-dehydro-beta-L-rhamnose + NADPH + H+ (R02777, EC 1.1.1.133). Catalysed by dTDP-4-dehydrorhamnose reductase: rfbD (RE735_02150).

Modules complete in this genome:
- dTDP-L-Rha biosynthesis, Glc-1P => dTDP-L-Rha (M00793)
